CDP-diacylglycerol biosynthesis I

Organism: Theobroma cacao
Source: CocoaCyc enzyme list, placed on PMN pathways by enzyme name (computationally predicted pathway/genome database)

Identifier: PWY-5667
Synonyms: CDP-diacylglycerol biosynthesis
Pathway class: CDP-diacylglycerol Biosynthesis
Part of: phosphatidylglycerol biosynthesis II (non-plastidic)
Linked pathways: glycerone phosphate -> glycolysis I (from glucose 6-phosphate); a CDP-diacylglycerol -> cardiolipin biosynthesis I -> phosphatidylserine and phosphatidylethanolamine biosynthesis I
Evidence in the reference record: experimental

Summary (from the reference record of this pathway):
Phospholipids are important membrane components. Most of the phospholipids belong to the category of phosphoglycerides. The simplest phosphoglycerides, which are known as phosphatidates, are composed of a glycerol molecule attached to two fatty acids and one phosphate group. The carboxyl group of each fatty acid is esterified to the hydroxyl groups on carbon-1 and carbon-2 of the glycerol molecule, while the phosphate group is attached to carbon-3 by an ester link. Phosphatidates are precursors for many phosphoglycerides found in animals, plants and yeast, including a phosphatidylinositol, a phosphatidylserine, a phosphatidylethanolamine, and a cardiolipin. As part of the synthesis of these phosphoglycerides, either the phosphatidate or the modifying compound need to be activated by CTP. In some cases, the modifying compound is activated, as in the case of choline and ethanolamine, which form CDP-choline and CDP-ethanolamine, respectively. However, in the case of other compounds, such as L-serine and myo-inositol, the phosphatidate is activated first, forming a CDP-diacylglycerol, which then reacts with the modifying compound to form the phosphoglyceride. In plants, this pathway is found in the cytosol. A variant pathway, CDP-diacylglycerol biosynthesis II operates in the plastid and provides the primary source of phosphatidyl glycerol in the plastids. More information can be found in superpathway of phospholipid biosynthesis II (plants).

Steps:
1. glycerone phosphate + NAD(P)H + H+ => sn-glycerol 3-phosphate + NAD(P)+ (EC 1.1.1.94; GLYC3PDEHYDROGBIOSYN-RXN)
   no enzyme is linked to this step in the database
2. an acyl-CoA + sn-glycerol 3-phosphate => a 2-lysophosphatidate + coenzyme A (EC 2.3.1.15; RXN-1381)
   enzyme: acyl-CoA:sn-glycerol-3-phosphate 1-O-acyltransferase, encoded by Thecc.02G236000, Thecc.08G114200, Thecc.01G358100, Thecc.10G037300, Thecc.03G310400, Thecc.01G317800, Thecc.08G114300, Thecc.01G162400, Thecc.05G324700, Thecc.05G020000, Thecc.04G106700, Thecc.04G068500, Thecc.02G046900
3. an acyl-CoA + a 2-lysophosphatidate => a phosphatidate + coenzyme A (EC 2.3.1.51; RXN-1623)
   enzyme: acyl-CoA:1-acyl-sn-glycerol-3-phosphate 2-O-acyltransferase, encoded by Thecc.08G038200, Thecc.07G038600, Thecc.07G038700, Thecc.08G021900, Thecc.05G162400, Thecc.02G122000, Thecc.09G231600, Thecc.05G239700, Thecc.09G231800, Thecc.09G029500
4. CTP + a phosphatidate + H+ => a CDP-diacylglycerol + diphosphate (EC 2.7.7.41; CDPDIGLYSYN-RXN)
   enzyme: CTP:phosphatidate cytidyltransferase, encoded by Thecc.07G028200, Thecc.01G382500, Thecc.02G003100, Thecc.06G232300

Genes (27): Thecc.02G236000, Thecc.08G114200, Thecc.01G358100, Thecc.10G037300, Thecc.03G310400, Thecc.01G317800, Thecc.08G114300, Thecc.01G162400, Thecc.05G324700, Thecc.05G020000, Thecc.04G106700, Thecc.04G068500, Thecc.02G046900, Thecc.08G038200, Thecc.07G038600, Thecc.07G038700, Thecc.08G021900, Thecc.05G162400, Thecc.02G122000, Thecc.09G231600, Thecc.05G239700, Thecc.09G231800, Thecc.09G029500, Thecc.07G028200, Thecc.01G382500, Thecc.02G003100, Thecc.06G232300
